Phospholipid metabolism in Candidatus Filomicrobium marinum

Class: Lipid metabolism. Proteins placed by automatic annotation (unreviewed entries).

Member: acyl phosphate:glycerol-3-phosphate acyltransferase (EC 2.3.1.275). Genes: plsY (YBN1229_v1_0355, A0A0D6JAL0)
  an acyl phosphate + sn-glycerol 3-phosphate = a 1-acyl-sn-glycero-3-phosphate + phosphate [RHEA:34075]
Member: phosphate acyltransferase (EC 2.3.1.274). Genes: plsX (YBN1229_v1_2632, A0A0D6JGR8)
  a fatty acyl-[ACP] + phosphate = an acyl phosphate + holo-[ACP] [RHEA:42292]
